A KEGG organism pathway
Organism: Paraconexibacter antarcticus (Prokaryotes > Bacteria > Actinomycetota > Paraconexibacter)
Projected from a reference pathway through KEGG orthologs, so not all of it need apply to this organism.

Interactions and regulation (reference wiring, genes placed by orthology)
  Key: -> activation, -| inhibition, => induced expression, =| repressed expression, --- binding, -+- dissociation, ..> indirect effect, -/- lost interaction, ... state change.
  NBH00_12865 [moaD] group (NBH00_12865 [moaD], NBH00_15305 [moaD], NBH00_12240 [moaD], NBH00_02040 [moaX]) --- moeB
  NBH00_12865 [moaD] group -> NBH00_02040 [moaX]

Genes
  NBH00_03205: sulfurtransferase [K01011; EC 2.8.1.1, 2.8.1.2]
  NBH00_12025: hypothetical protein [K07235; EC 2.8.1.-]
  mnmA (NBH00_14285): tRNA 2-thiouridine(34) synthase MnmA [K00566; EC 2.8.1.13]
  moaA (NBH00_07245): GTP 3',8-cyclase MoaA [K03639; EC 4.1.99.22]
  NBH00_12865: MoaD/ThiS family protein [K03636]
  NBH00_15305: MoaD family protein [K03636]
  NBH00_12240: MoaD/ThiS family protein [K03636]
  NBH00_02040: molybdenum cofactor biosynthesis protein MoaE [K21142; EC 2.8.1.12]
  moeB (NBH00_12235): molybdopterin-synthase adenylyltransferase MoeB [K21147; EC 2.7.7.80, 2.7.7.-, 2.8.1.11, 2.8.1.-]
  moaC (NBH00_24625): cyclic pyranopterin monophosphate synthase MoaC [K03637; EC 4.6.1.17]
  thiS (NBH00_00930): sulfur carrier protein ThiS [K03154]
  NBH00_12245: cysteine synthase family protein [K21148; EC 2.5.1.113]
  NBH00_12255: M67 family metallopeptidase [K21140; EC 3.13.1.6]

This pathway is Sulfur relay system - Paraconexibacter antarcticus.
KEGG pathway parn04122
Class: Genetic Information Processing > Folding, sorting and degradation
